Organism: Ferrimonas balearica DSM 9799, genome GCF_000148645.1 (Gammaproteobacteria); 5 of 7 orthologous groups of one pathway present.

- NrdD, Anaerobic ribonucleoside-triphosphate reductase (COG1328; EC 1.1.98.6): FBAL_RS09215 (WP_013345329.1, 706 aa)
  a ribonucleoside 5'-triphosphate + formate + H(+) = a 2'-deoxyribonucleoside 5'-triphosphate + CO2 + H2O
- Dcd, dCTP deaminase (COG0717; EC 3.5.4.13): FBAL_RS09435 (WP_013345368.1, 194 aa)
  dCTP + H2O + H(+) = dUTP + NH4(+)
- Dut, dUTP pyrophosphatase (dUTPase) (COG0756; EC 3.6.1.23): FBAL_RS00685 (WP_013343650.1, 152 aa)
  dUTP + H2O = dUMP + diphosphate + H(+)
- ThyA, Thymidylate synthase (COG0207; EC 2.1.1.45): FBAL_RS03695 (WP_013344234.1, 277 aa)
  dUMP + (6R)-5,10-methylene-5,6,7,8-tetrahydrofolate = 7,8-dihydrofolate + dTMP
- Tmk, Thymidylate kinase (COG0125; EC 2.7.4.9): FBAL_RS09450 (WP_013345371.1, 207 aa)
  dTMP + ATP = dTDP + ADP
Not found in this genome: Dut2 (COG4508), ThyX (COG1351)

Pathway or system: Thymidylate biosynthesis.
